Pathway: Caprolactam degradation - Cronobacter universalis
KEGG pathway cui00930
Organism: Cronobacter universalis (Prokaryotes > Bacteria > Enterobacteria > Cronobacter)
Projected from a reference pathway through KEGG orthologs, so not all of it need apply to this organism.
Class: Metabolism > Xenobiotics biodegradation and metabolism

## Reactions
- epsilon-Caprolactone => 6-Hydroxyhexanoic acid. epsilon-Caprolactone + H2O <=> 6-Hydroxyhexanoic acid (R03751, EC 3.1.1.83). Catalysed by epsilon-lactone hydrolase: AFK65_08070.
- 5-Carboxy-2-pentenoyl-CoA => (3S)-3-Hydroxyadipyl-CoA. 5-Carboxy-2-pentenoyl-CoA + H2O <=> (3S)-3-Hydroxyadipyl-CoA (R06942, EC 4.2.1.17). Catalysed by 3-hydroxyacyl-CoA dehydrogenase / enoyl-CoA hydratase / 3-hydroxybutyryl-CoA epimerase: fadJ (AFK65_13945); 3-hydroxyacyl-CoA dehydrogenase / enoyl-CoA hydratase / 3-hydroxybutyryl-CoA epimerase / enoyl-CoA isomerase: fadB (AFK65_01475).
- (3S)-3-Hydroxyadipyl-CoA => 3-Oxoadipyl-CoA. (3S)-3-Hydroxyadipyl-CoA + NAD+ <=> 3-Oxoadipyl-CoA + NADH + H+ (R06941, EC 1.1.1.35). Catalysed by 3-hydroxyacyl-CoA dehydrogenase / enoyl-CoA hydratase / 3-hydroxybutyryl-CoA epimerase: fadJ; 3-hydroxyacyl-CoA dehydrogenase / enoyl-CoA hydratase / 3-hydroxybutyryl-CoA epimerase / enoyl-CoA isomerase: fadB.

## Compounds on the reference map, across all species
Cyclohexanone; Cyclohexylamine; Cyclohexanol; 2-Hydroxycyclohexan-1-one; N-(6-Aminohexanoyl)-6-aminohexanoate; epsilon-Caprolactone; 3-Oxoadipyl-CoA; 6-Aminohexanoate; Cyclohexylsulfamate; 6-Hydroxyhexan-6-olide; trans-1,2-Cyclohexanediol; 1,8-Diazacyclotetradecane-2,9-dione; Adipate semialdehyde; 6-Hydroxyhexanoic acid; Adipate; Cyclohexane-1,2-dione; epsilon-Caprolactam; Cyclohexane; N-Cyclohexylformamide; Cyclohexyl isocyanide; cis-1,2-Cyclohexanediol; Adipyl-CoA; 5-Carboxy-2-pentenoyl-CoA; (3S)-3-Hydroxyadipyl-CoA; [N-(6-Aminohexanoyl)]n; 6-Aminohexanoate cyclic oligomer

## Related pathways
- Benzoate degradation
